# Staphylococcus pseudintermedius HSP260

Carbohydrate-active enzymes of this genome, by CAZy family (locus or protein name [GenBank protein]).
Taxonomy ID: 283734
Lineage: cellular organisms; Bacteria; Bacillati; Bacillota; Bacilli; Caryophanales; Staphylococcaceae; Staphylococcus; Staphylococcus intermedius group
Glycoside Hydrolases (GH) in 17 proteins; GlycosylTransferases (GT) in 24 proteins; Carbohydrate Esterases (CE) in 2 proteins; Carbohydrate-Binding Modules (CBM) in 3 proteins

GH1 (2): K9E97_03100 (LacG) [UAS18916.1]; K9E97_00350 [UAS18402.1]
GH2 (1): K9E97_01245 [UAS18567.1]
GH4 (1): K9E97_11685 [UAS18233.1]
GH13 (2): K9E97_11460 (TreC) [UAS18195.1]; K9E97_00525 [UAS19432.1]
GH20 (1): K9E97_00745 [UAS18474.1]
GH23 (1): K9E97_11950 [UAS18281.1]
GH32 (1): K9E97_03890 [UAS19047.1]
GH33 (1): K9E97_08850 [UAS19486.1]
GH35 (1): K9E97_00640 [UAS18453.1]
GH73 (4): K9E97_01465 [UAS18609.1]; K9E97_08635 [UAS17695.1]; K9E97_02530 [UAS18810.1]; K9E97_05010 [UAS19223.1]
GH101 (1): K9E97_00615 [UAS18448.1]
GHnc (1): K9E97_01710 [UAS18656.1]
GT2 (7): K9E97_08600 [UAS17689.1]; K9E97_01515 [UAS18618.1]; K9E97_00765 (PgaC) [UAS18478.1]; K9E97_09975 [UAS17941.1]; K9E97_09910 (fragment) [UAS17930.1]; K9E97_09905 (fragment) [UAS17929.1]; K9E97_01510 [UAS19436.1]
GT4 (8): K9E97_06575 (BshA) [UAS17312.1]; K9E97_01220 [UAS18562.1]; K9E97_01520 [UAS18619.1]; K9E97_00975 (GtfA) [UAS18515.1]; K9E97_08570 [UAS17683.1]; K9E97_02205 [UAS18748.1]; K9E97_01530 [UAS18621.1]; K9E97_08585 [UAS17686.1]
GT8 (1): K9E97_00980 (GtfB) [UAS18516.1]
GT26 (1): K9E97_10335 [UAS18008.1]
GT28 (1): K9E97_06735 [UAS17343.1]
GT51 (3): K9E97_06615 [UAS17320.1]; K9E97_05210 [UAS19262.1]; K9E97_04310 (SgtB) [UAS19125.1]
GT119 (2): K9E97_03660 [UAS19015.1]; K9E97_08275 [UAS17625.1]
GTnc (1): K9E97_10020 [UAS17948.1]
CE4 (1): K9E97_00755 (IcaB) [UAS18476.1]
CE9 (1): K9E97_00665 (NagA) [UAS18458.1]
CBM50 (1): K9E97_06440 (EbpS) [UAS17288.1]
CBM50+CBM50 (1): K9E97_10190 [UAS17980.1]
CBM50+CBM50+CBM50 (1): K9E97_11570 [UAS18215.1]